Organism: Sphagnum fallax
Source: SfallaxCyc enzyme list, placed on PMN pathways by enzyme name (computationally predicted pathway/genome database)

Steps:
1. 2 siderophore-bound Fe(III) + NADH => 2 siderophore-bound Fe(II) + NAD+ + H+ (EC 1.16.1.7)
   enzyme: Ferric-chelate reductase (NADH), encoded by Sphfalx06G004400, Sphfalx07G025800, Sphfalx07G076500, Sphfalx04G035300
2. a siderophore-bound Fe(II) + H+ => a siderophore + Fe2+ (spontaneous)
3. 2 Fe2+ [out] => 2 Fe2+ [in] (location: extracellular space to cytosol)
   no enzyme is linked to this step in the database

Genes (4): Sphfalx06G004400, Sphfalx07G025800, Sphfalx07G076500, Sphfalx04G035300

Pathway name: iron reduction and absorption

Identifier: PWY-5934
Synonyms: Fe(III)-reduction; Fe(II) transport; Fe(III)-chelation and Fe(II) transport; strategy I iron uptake
Pathway class: Iron Metabolism
Evidence in the reference record: experimental
References: PMID 10067892, 11389759, 12084823

Summary (from the reference record of this pathway):
Iron deficiency effects all aspects of plant development especially photosynthesis, respiration, and growth processes. Though abundant in soil iron is frequently in an insoluble form and consequently plants have evolved several tightly regulated strategies to absorb this vital micronutrient. Chelation of Fe3+ by secreted molecules from the plant roots is one such strategy [PMID 17449639]. Under low Fe conditions an iron chelate reductase is induced wich reduce the Fe3+ to Fe2+. This is then taken into the plant by Fe-regulated transporters in the roots, this mechanism is wide spread in non graminaceous plants.
